Carbohydrate-active enzymes of one genome, by CAZy family (locus or protein name [GenBank protein]).
Glycoside Hydrolases (GH) in 40 proteins; GlycosylTransferases (GT) in 43 proteins; Polysaccharide Lyases (PL) in 4 proteins; Carbohydrate Esterases (CE) in 4 proteins; Auxiliary Activitys (AA) in 1 proteins; Carbohydrate-Binding Modules (CBM) in 8 proteins

GH3
  AB6N14_07835 (NagZ) [YAQ10203.1]
  AB6N14_07040 (BglX) [YAQ10055.1]
  AB6N14_18430 [YAQ06754.1]
GH13
  AB6N14_13195 (TreS) [YAQ11191.1]
  AB6N14_13255 (TreS) [YAQ11203.1]
  AB6N14_15400 [YAQ06189.1]
  AB6N14_13190 [YAQ11190.1]
  AB6N14_23560 (TreC) [YAQ07698.1]
GH15
  AB6N14_09610 [YAQ10531.1]
GH17
  AB6N14_08905 [YAQ10409.1]
GH17+GT2
  AB6N14_06395 [YAQ09931.1]
GH19
  AB6N14_04550 (fragment) [YAQ09571.1]
  AB6N14_06040 [YAQ09860.1]
  AB6N14_12270 [YAQ11016.1]
  AB6N14_05895 [YAQ09831.1]
  AB6N14_07235 [YAQ10093.1]
GH23
  AB6N14_21270 [YAQ07276.1]
  AB6N14_23540 (MltF) [YAQ11534.1]
  AB6N14_26675 [YAQ08274.1]
  AB6N14_07770 [YAQ10190.1]
  AB6N14_08385 [YAQ10307.1]
GH23+CBM50+CBM50
  AB6N14_12615 [YAQ11083.1]
GH28
  AB6N14_11340 [YAQ10843.1]
GH39
  AB6N14_09540 [YAQ10517.1]
GH50
  AB6N14_06715 [YAQ09991.1]
GH68
  AB6N14_13500 [YAQ11249.1]
GH73
  AB6N14_20435 (FlgJ) [YAQ07121.1]
GH77
  AB6N14_15395 (MalQ) [YAQ06188.1]
GH102
  AB6N14_26975 [YAQ08331.1]
GH103
  AB6N14_25355 (MltB) [YAQ08027.1]
  AB6N14_25320 [YAQ08021.1]
GH186
  AB6N14_06145 [YAQ09881.1]
  AB6N14_01715 [YAQ11398.1]
GHnc
  AB6N14_19450 [YAQ06933.1]
  AB6N14_16225 [YAQ06338.1]
  AB6N14_10380 [YAQ10675.1]
GT2
  AB6N14_04865 (Alg8) [YAQ09630.1]
  AB6N14_16380 [YAQ06369.1]
  AB6N14_00775 (PgaC) [YAQ08870.1]
  AB6N14_08210 [YAQ10274.1]
  AB6N14_02060 [YAQ09103.1]
  AB6N14_21020 [YAQ07227.1]
  AB6N14_09560 [YAQ10521.1]
  AB6N14_15430 [YAQ06195.1]
  AB6N14_13900 (ArnC) [YAQ11324.1]
GT2+GT2
  AB6N14_20985 [YAQ07220.1]
GT4
  AB6N14_09545 [YAQ10518.1]
  AB6N14_08225 [YAQ10277.1]
  AB6N14_24080 [YAQ07791.1]
  AB6N14_16365 [YAQ06366.1]
  AB6N14_02300 [YAQ09149.1]
  AB6N14_08220 [YAQ10276.1]
  AB6N14_08230 [YAQ10278.1]
  AB6N14_09530 [YAQ10515.1]
  AB6N14_09535 [YAQ10516.1]
  AB6N14_08255 [YAQ10283.1]
  AB6N14_02280 [YAQ09145.1]
  AB6N14_02225 [YAQ09134.1]
GT5
  AB6N14_15385 (GlgA) [YAQ06186.1]
GT9
  AB6N14_02215 (WaaF) [YAQ09132.1]
  AB6N14_02220 (WaaC) [YAQ09133.1]
GT19
  AB6N14_06520 (LpxB) [YAQ09953.1]
GT28
  AB6N14_04670 (MurG) [YAQ09593.1]
GT30
  AB6N14_02365 (WaaA) [YAQ09162.1]
GT35
  AB6N14_01595 [YAQ09024.1]
GT51
  AB6N14_03035 (PbpC) [YAQ09291.1]
  AB6N14_24385 (MrcB) [YAQ07845.1]
  AB6N14_27280 (MtgA) [YAQ08390.1]
  AB6N14_01920 [YAQ11401.1]
  AB6N14_28915 (PbpC) [YAQ08699.1]
GT83
  AB6N14_13915 (ArnT) [YAQ11327.1]
  AB6N14_18120 (ArnT) [YAQ06695.1]
GT104
  AB6N14_08505 (EarP) [YAQ10331.1]
GT119
  AB6N14_25360 (RodA) [YAQ11545.1]
  AB6N14_04665 (FtsW) [YAQ09592.1]
GT121
  AB6N14_02310 [YAQ09151.1]
GTnc
  AB6N14_13120 [YAQ11177.1]
  AB6N14_02295 [YAQ09148.1]
PL1
  AB6N14_11520 [YAQ10875.1]
  AB6N14_11130 [YAQ10805.1]
PL5
  AB6N14_04835 [YAQ09626.1]
PL7
  AB6N14_26905 [YAQ08318.1]
CE4
  AB6N14_19985 (PuuE) [YAQ07035.1]
CE4+GH153
  AB6N14_00770 (PgaB) [YAQ08869.1]
CE9
  AB6N14_23505 (NagA) [YAQ07689.1]
CE11
  AB6N14_04700 (LpxC) [YAQ09599.1]
AA10+CBM73
  AB6N14_26665 [YAQ08272.1]
CBM48+GH13
  AB6N14_13200 (GlgB) [YAQ11192.1]
  AB6N14_15390 (TreZ) [YAQ06187.1]
  AB6N14_15410 (GlgX) [YAQ06191.1]
CBM50
  AB6N14_02500 [YAQ09188.1]
  AB6N14_06605 [YAQ09969.1]
  AB6N14_01235 (LysM) [YAQ08957.1]

Together, these records describe Pseudomonas sp. CR7PS1.